MapMan bin: Nucleotide metabolism > pyrimidines > catabolism > dihydropyrimidine dehydrogenase (PYD1)
Species: Arabidopsis thaliana
Database: MapMan bin assignment (PLAZA 5.0)
Identifier: 6.2.4.3
Parent bin: Nucleotide metabolism > pyrimidines > catabolism

Genes assigned to this bin (1):
- PYD1 (pyrimidine 1)
